Organism: Bifidobacterium parmae. Proteins placed by automatic annotation (unreviewed entries).

Sub-pathway: L-serine from 3-phospho-D-glycerate
Step 1 of 3: phosphoglycerate dehydrogenase (EC 1.1.1.95); 2-oxoglutarate reductase (EC 1.1.1.399). Genes: Uis4E_1537 (A0A2N5IZX2)
  (2R)-3-phosphoglycerate + NAD(+) = 3-phosphooxypyruvate + NADH + H(+) [RHEA:12641]
  (R)-2-hydroxyglutarate + NAD(+) = 2-oxoglutarate + NADH + H(+) [RHEA:49612]
Step 2 of 3: phosphoserine transaminase (EC 2.6.1.52). Genes: Uis4E_0042 (A0A2N5J661)
  O-phospho-L-serine + 2-oxoglutarate = 3-phosphooxypyruvate + L-glutamate [RHEA:14329]
  4-(phosphooxy)-L-threonine + 2-oxoglutarate = (R)-3-hydroxy-2-oxo-4-phosphooxybutanoate + L-glutamate [RHEA:16573]
Step 3 of 3: phosphoserine phosphatase (EC 3.1.3.3). Genes: Uis4E_0870 (A0A2N5J3Z6)
  O-phospho-L-serine + H2O = L-serine + phosphate [RHEA:21208]
  O-phospho-D-serine + H2O = D-serine + phosphate [RHEA:24873]

Pathway: L-serine biosynthesis (amino-acid biosynthesis) in Bifidobacterium parmae.
